Amino sugar and nucleotide sugar metabolism in Clavispora lusitaniae (strain ATCC 42720)
Subsystem of Path2Models BMID000000140665, a genome-scale metabolic model of Clavispora lusitaniae (strain ATCC 42720). It holds 29 reactions and 30 genes.
The model assigns no subsystems; reactions are grouped by the KEGG pathway of their KEGG reaction, so a group may be only a fragment of its pathway. Arrows are two-way because the pipeline did not curate directions.

- UDP-D-glucose(2-) <=> UDP-alpha-D-galactose in the intracellular. UDP-glucose 4-epimerase (EC 5.1.3.2), encoded by CLUG_02292.
- alpha-D-galactose 1-phosphate(2-) + UDP-D-glucose(2-) <=> alpha-D-glucose 1-phosphate(2-) + UDP-alpha-D-galactose in the intracellular. UDP-glucose:alpha-D-galactose-1-phosphate uridylyltransferase (EC 2.7.7.12), encoded by CLUG_02289 or CLUG_02290.
- alpha-D-glucose 6-phosphate(2-) <=> alpha-D-glucose 1-phosphate(2-) in the intracellular. alpha-D-Glucose 1-phosphate 1,6-phosphomutase (EC 5.4.2.10, 5.4.2.2, 5.4.2.5, 5.4.2.6, 5.4.2.8), encoded by CLUG_00214 or CLUG_00423.
- H(+) + diphosphate(3-) + UDP-D-glucose(2-) <=> H(+) + UTP (3-) + alpha-D-glucose 1-phosphate(2-) in the intracellular. UTP:alpha-D-glucose-1-phosphate uridylyltransferase (EC 2.7.7.9), encoded by CLUG_03162.
- H(+) + diphosphate(3-) + UDP-N-acetyl-alpha-D-glucosamine(2-) <=> H(+) + UTP (3-) + N-acetyl-alpha-D-glucosamine 1-phosphate(2-) in the intracellular. UTP:N-acetyl-alpha-D-glucosamine-1-phosphate uridylyltransferase (EC 2.7.7.23), encoded by CLUG_01896.
- N-acetyl-D-glucosamine 6-phosphate <=> N-acetyl-alpha-D-glucosamine 1-phosphate(2-) in the intracellular. N-Acetyl-D-glucosamine 1-phosphate 1,6-phosphomutase (EC 5.4.2.3), encoded by CLUG_03209.
- H(+) + diphosphate(3-) + UDP-alpha-D-galactose <=> H(+) + UTP (3-) + alpha-D-galactose 1-phosphate(2-) in the intracellular. UTP:alpha-D-galactose-1-phosphate uridylyltransferase (EC 2.7.7.10), encoded by CLUG_02289 or CLUG_02290.
- H(+) + alpha-D-galactose 1-phosphate(2-) + ADP <=> ATP + D-galactopyranose in the intracellular. ATP:D-galactose 1-phosphotransferase (EC 2.7.1.6), encoded by CLUG_02294.
- H2O + N-acetyl-D-glucosamine 6-phosphate <=> acetate + 2-ammonio-2-deoxy-D-glucopyranose 6-phosphate(1-) in the intracellular. N-Acetyl-D-glucosamine-6-phosphate amidohydrolase (EC 3.5.1.25), encoded by CLUG_02904 or CLUG_02686.
- H2O + chitin <=> acetate + chitosan in the intracellular. Chitin amidohydrolase (EC 3.5.1.41), encoded by CLUG_02351.
- L-glutamine zwitterion + beta-D-fructofuranose 6-phosphate(2-) <=> 2-ammonio-2-deoxy-D-glucopyranose 6-phosphate(1-) + L-glutamate in the intracellular. L-glutamine:D-fructose-6-phosphate isomerase (deaminating) (EC 2.6.1.16), encoded by CLUG_02663.
- H(+) + CoA + N-acetyl-D-glucosamine 6-phosphate <=> acetyl-CoA(4-) + 2-ammonio-2-deoxy-D-glucopyranose 6-phosphate(1-) in the intracellular. acetyl-CoA:D-glucosamine-6-phosphate N-acetyltransferase (EC 2.3.1.4), encoded by CLUG_02686 or CLUG_02904.
- H(+) + 2-ammonio-2-deoxy-D-glucopyranose 6-phosphate(1-) + ADP <=> ATP + 2-ammonio-2-deoxy-D-glucopyranose in the intracellular. ATP:D-glucosamine 6-phosphotransferase (EC 2.7.1.1, 2.7.1.59, 2.7.1.8), encoded by CLUG_02103 or CLUG_02911 or CLUG_05574.
- H2O + 2-ammonio-2-deoxy-D-glucopyranose 6-phosphate(1-) <=> NH4(+) + beta-D-fructofuranose 6-phosphate(2-) in the intracellular. D-glucosamine-6-phosphate aminohydrolase (ketol isomerizing) (EC 3.5.99.6), encoded by CLUG_02663.
- beta-D-fructofuranose 6-phosphate(2-) <=> alpha-D-glucose 6-phosphate(2-) in the intracellular. alpha-D-Glucose 6-phosphate ketol-isomerase (EC 5.3.1.9), encoded by CLUG_01139.
- H(+) + alpha-D-glucose 6-phosphate(2-) + ADP <=> ATP + alpha-D-glucose in the intracellular. ATP:alpha-D-glucose 6-phosphotransferase (EC 2.7.1.1, 2.7.1.2), encoded by CLUG_02103 or CLUG_02911 or CLUG_05574.
- an oligophosphate + alpha-D-glucose <=> an oligophosphate + alpha-D-glucose 6-phosphate(2-) in the intracellular. Polyphosphate:D-glucose 6-phosphotransferase (EC 2.7.1.63), encoded by CLUG_02103 or CLUG_02911 or CLUG_05574.
- H(+) + ADP + beta-D-fructofuranose 6-phosphate(2-) <=> beta-D-fructofuranose + ATP in the intracellular. ATP:D-fructose 6-phosphotransferase (EC 2.7.1.1, 2.7.1.4), encoded by CLUG_02103 or CLUG_02911 or CLUG_05574.
- beta-D-fructofuranose 6-phosphate(2-) <=> D-mannopyranose 6-phosphate(2-) in the intracellular. D-mannose-6-phosphate aldose-ketose-isomerase (EC 5.3.1.8), encoded by CLUG_04184.
- H(+) + D-mannopyranose 6-phosphate(2-) + ADP <=> D-mannopyranose + ATP in the intracellular. ATP:D-mannose 6-phosphotransferase (EC 2.7.1.1, 2.7.1.7), encoded by CLUG_02103 or CLUG_02911 or CLUG_05574.
- 2 H(+) + D-mannopyranose 6-phosphate(2-) + Protein histidine <=> D-mannopyranose + Protein N(pi)-phospho-L-histidine in the intracellular. Protein-N(pai)-phosphohistidine:sugar N(pai)-phosphotransferase (EC 2.7.1.69), encoded by CLUG_02103 or CLUG_02911 or CLUG_05574.
- alpha-D-mannose 1-phosphate(2-) <=> D-mannopyranose 6-phosphate(2-) in the intracellular. D-mannose 6-phosphate 1,6-phosphomutase (EC 5.4.2.8), encoded by CLUG_02634.
- 2 ferrocytochrome b5 + NAD(+) <=> NADH(2-) + 2 ferricytochrome b5 in the intracellular. NADH:ferricytochrome-b5 oxidoreductase (EC 1.6.2.2), encoded by CLUG_02736 or CLUG_03343 or CLUG_04497.
- N,N'-diacetylchitobiose + H2O <=> 2 N-acetyl-D-glucosamine in the intracellular. chitobiose N-acetylglucosaminohydrolase (EC 3.2.1.52), encoded by CLUG_02886 or CLUG_03986.
- H2O + chitin <=> N-acetyl-D-glucosamine + chitin in the intracellular. D-Mannitol:NAD+ 2-oxidoreductase (EC 3.2.1.14), encoded by CLUG_00319 or CLUG_05786.
- H2O + chitin <=> N-acetyl-D-glucosaminide + chitin in the intracellular. [1,4-(N-Acetyl-beta-D-glucosaminyl)]n glycanohydrolase (EC 3.2.1.14), encoded by CLUG_00319 or CLUG_05786.
- UDP + chitin <=> UDP-N-acetyl-alpha-D-glucosamine(2-) + chitin in the intracellular. UDP-N-acetyl-D-glucosamine:chitin 4-beta-N-acetylglucosaminyl-transferase (EC 2.4.1.16), encoded by CLUG_00524 or CLUG_01337 or CLUG_02240.
- H(+) + GTP + alpha-D-mannose 1-phosphate(2-) <=> diphosphate(3-) + GDP-alpha-D-mannose in the intracellular. GTP:alpha-D-mannose-1-phosphate guanylyltransferase (EC 2.7.7.13), encoded by CLUG_02509.
- H(+) + GDP-alpha-D-mannose + phosphate <=> H(+) + GDP(2-) + alpha-D-mannose 1-phosphate(2-) in the intracellular. GDP:D-mannose-1-phosphate guanylyltransferase (EC 2.7.7.22), encoded by CLUG_02509.